A KEGG organism pathway
Organism: Escherichia marmotae (Prokaryotes > Bacteria > Enterobacteria > Escherichia)
Derived from the reference map by orthology, which does not show that the pathway is active here.

Reactions
* L-Tryptophan => Indole. L-Tryptophan + H2O <=> Indole + Pyruvate + Ammonia (R00673, EC 4.1.99.1). Catalysed by tryptophanase: tnaA (C1192_16980).
* 3-Hydroxyanthranilate => Cinnavalininate. 2 3-Hydroxyanthranilate + 4 Oxygen <=> Cinnavalininate + 2 Superoxide + 2 Hydrogen peroxide + 2 H+ (R02670, EC 1.11.1.21, 1.11.1.6). Catalysed by catalase: C1192_03635; catalase-peroxidase: katG (C1192_17950).
* 2-Oxoadipate => Glutaryl-CoA. 2-Oxoadipate + CoA + NAD+ <=> Glutaryl-CoA + CO2 + NADH + H+ (R01933, EC 1.2.1.-). Catalysed by dihydrolipoyl dehydrogenase: lpdA (C1192_12395); 2-oxoglutarate dehydrogenase E2 component (dihydrolipoamide succinyltransferase): C1192_09060.
* Crotonoyl-CoA => (S)-3-Hydroxybutanoyl-CoA. (S)-3-Hydroxybutanoyl-CoA <=> Crotonoyl-CoA + H2O (R03026, EC 4.2.1.17). Catalysed by 3-hydroxyacyl-CoA dehydrogenase / enoyl-CoA hydratase / 3-hydroxybutyryl-CoA epimerase: fadJ (C1192_00075); 3-hydroxyacyl-CoA dehydrogenase / enoyl-CoA hydratase / 3-hydroxybutyryl-CoA epimerase / enoyl-CoA isomerase: fadB (C1192_16285).
* (S)-3-Hydroxybutanoyl-CoA => Acetoacetyl-CoA. (S)-3-Hydroxybutanoyl-CoA + NAD+ <=> Acetoacetyl-CoA + NADH + H+ (R01975, EC 1.1.1.35). Catalysed by 3-hydroxyacyl-CoA dehydrogenase / enoyl-CoA hydratase / 3-hydroxybutyryl-CoA epimerase: fadJ; 3-hydroxyacyl-CoA dehydrogenase / enoyl-CoA hydratase / 3-hydroxybutyryl-CoA epimerase / enoyl-CoA isomerase: fadB.
* Acetoacetyl-CoA => Acetyl-CoA. 2 Acetyl-CoA <=> CoA + Acetoacetyl-CoA (R00238, EC 2.3.1.9). Catalysed by acetyl-CoA C-acetyltransferase: C1192_21340, C1192_00770.

The pathway described above: Tryptophan metabolism - Escherichia marmotae
KEGG pathway ema00380
Class: Metabolism > Amino acid metabolism
